Protein homeostasis > proteolysis > cysteine-type peptidase activities > C50-class protease separase (AESP)
Sequoiadendron giganteum, MapMan bin assignment (PLAZA 5.0)

Identifier: 19.4.1.6
Parent bin: Protein homeostasis > proteolysis > cysteine-type peptidase activities

Genes assigned to this bin (7):
SEGI_36881, SEGI_28065, SEGI_22976, SEGI_00066, SEGI_09006, SEGI_09272, SEGI_24894
